A KEGG organism pathway
Organism: Betta splendens (Siamese fighting fish) (Eukaryotes > Animals > Fishes > other Teleostei)
Projected from a reference pathway through KEGG orthologs, so not all of it need apply to this organism.

## Interactions and regulation (reference wiring, genes placed by orthology)
- csnk1e/114860246 [CSNK1E] activates fat4/114868072 [FAT4] by phosphorylation.
- lix1l activates fat4/114868072 [FAT4].
- llgl2/llgl1/114860883 [LLGL] inhibits prkci.
- prkci indirectly activates rassf4a/rassf2b.
- rassf4a/rassf2b inhibits stk3.
- stk3 activates lats2/lats1 and mob1a/114867183 [MOB1] by phosphorylation.
- lats2/lats1 inhibits yap1/114869565 [YAP1] by phosphorylation.
- actb1/actb2/114861411 [ACTB_G1] indirectly inhibits lats2/lats1.
- rereb/rerea binds fat4/114868072 [FAT4].
- fjx1 activates fat4/114868072 [FAT4].
- tp63 activates stk3.
- mapk8a group (mapk8a, mapk8b, mapk9, mapk10) indirectly inhibits lats2/lats1.
- nf2a/nf2b binds wwc1.
- nf2a/nf2b activates sav1.
- wwc1 activates sav1.
- The complex of yap1/114869565 [YAP1] + tead1b group (tead1b, tead3b, tead1a, tead3a, 114857231 [TEAD]) induces expression of ccne2/ccne1/114865938 [CCNE], myca/mych, wwc1, fjx1 and wnt1.
- limd1a/wtip/ajuba inhibits sav1 and lats2/lats1.
- llgl2/llgl1/114860883 [LLGL] indirectly inhibits yap1/114869565 [YAP1].
- The complex of tshz3b group (tshz3b, tshz3a, 114843128 [TSHZ], 114858771 [TSHZ], 114865447 [TSHZ]) + yap1/114869565 [YAP1] induces expression of myca/mych.

## Genes
- wnt1 (114858931): protein Wnt-1 [K03209]
- ppp2r1bb (114867941): serine\/threonine-protein phosphatase 2A 65 kDa regulatory subunit A beta isoform [K03456]
- 114844145: LOW QUALITY PROTEIN: partitioning defective 3 homolog [K04237]
- ppp2r2aa (114861993): serine\/threonine-protein phosphatase 2A 55 kDa regulatory subunit B alpha isoform [K04354]
- 114864235: serine\/threonine-protein phosphatase 2A 55 kDa regulatory subunit B beta isoform isoform X1 [K04354]
- 114864739: serine\/threonine-protein phosphatase 2A 55 kDa regulatory subunit B beta isoform isoform X1 [K04354]
- ppp2r2ab (114867218): serine\/threonine-protein phosphatase 2A 55 kDa regulatory subunit B alpha isoform [K04354]
- ppp2r2ca (114870657): protein phosphatase 2, regulatory subunit B, gamma a [K04354]
- ppp2r2d (114870663): serine\/threonine-protein phosphatase 2A 55 kDa regulatory subunit B delta isoform [K04354]
- myca (114854531): transcriptional regulator Myc-A isoform X1 [K04377]
- mych (114855486): myelocytomatosis oncogene homolog [K04377]
- 114862288: serine/threonine-protein phosphatase 2A catalytic subunit beta isoform [K04382; EC 3.1.3.16]
- 114864542: serine/threonine-protein phosphatase 2A catalytic subunit alpha isoform-like [K04382; EC 3.1.3.16]
- ppp2cab (114869599): serine/threonine-protein phosphatase 2A catalytic subunit alpha isoform [K04382; EC 3.1.3.16]
- stk3 (114865454): serine/threonine-protein kinase 3 [K04412]
- mapk8a (114841906): mitogen-activated protein kinase 8 isoform X1 [K04440; EC 2.7.11.24]
- mapk8b (114845408): mitogen-activated protein kinase 8 isoform X1 [K04440; EC 2.7.11.24]
- mapk9 (114864012): mitogen-activated protein kinase 9 isoform X1 [K04440; EC 2.7.11.24]
- mapk10 (114867198): mitogen-activated protein kinase 10 isoform X1 [K04440; EC 2.7.11.24]
- smad1 (114859355): mothers against decapentaplegic homolog 1 [K04676]
- rereb (114856152): arginine-glutamic acid dipeptide repeats protein isoform X1 [K05628]
- rerea (114859419): arginine-glutamic acid dipeptide repeats protein isoform X1 [K05628]
- actb1 (114854321): actin, cytoplasmic 1 [K05692]
- actb2 (114860257): actin, cytoplasmic 2 [K05692]
- 114861411: actin, cytoplasmic [K05692]
- prkci (114845066): protein kinase C iota type [K06069; EC 2.7.11.13]
- pals1a (114848469): MAGUK p55 subfamily member 5 [K06091]
- pals1b (114849878): MAGUK p55 subfamily member 5 [K06091]
- pard6a (114857456): partitioning defective 6 homolog alpha [K06093]
- pard6b (114858974): partitioning defective 6 homolog beta isoform X1 [K06093]
- pard6gb (114865870): par-6 family cell polarity regulator gamma b [K06093]
- llgl2 (114845323): lethal(2) giant larvae protein [K06094]
- llgl1 (114859967): lethal(2) giant larvae protein [K06094]
- 114860883: lethal(2) giant larvae protein [K06094]
- 114843057: multiple PDZ domain protein [K06095]
- si:dkey-92j12.5 (114857990): multiple PDZ domain protein [K06095]
- ccne2 (114842867): G1\/S-specific cyclin-E2 [K06626]
- ccne1 (114852496): G1\/S-specific cyclin-E1 [K06626]
- 114865938: G1\/S-specific cyclin-E2-like isoform X2 [K06626]
- ywhae1 (114868370): tyrosine 3-monooxygenase/tryptophan 5-monooxygenase activation protein, epsilon polypeptide 1 isoform X1 [K06630]
- 114869273: 14-3-3 protein epsilon isoform X1 [K06630]
- mob1a (114862229): MOB kinase activator 1 [K06685]
- 114867183: MOB kinase activator 1 [K06685]
- lats2 (114847087): serine/threonine-protein kinase LATS2 [K08791; EC 2.7.11.1]
- lats1 (114850060): serine/threonine-protein kinase LATS1 [K08791; EC 2.7.11.1]
- csnk1e (114846190): casein kinase I [K08960; EC 2.7.11.1]
- 114860246: casein kinase I isoform X1 [K08960; EC 2.7.11.1]
- 114843128: teashirt homolog 1-like [K09236]
- tshz3b (114852829): teashirt homolog 3b [K09236]
- tshz3a (114857714): teashirt homolog 3 [K09236]
- 114858771: teashirt homolog 2 [K09236]
- 114865447: teashirt homolog 1-like isoform X1 [K09236]
- tead1b (114852077): transcriptional enhancer factor TEF-1 isoform X2 [K09448]
- tead3b (114855705): TEA domain family member 3 b isoform X1 [K09448]
- 114857231: transcriptional enhancer factor TEF-3-like [K09448]
- tead1a (114857469): transcriptional enhancer factor TEF-1a [K09448]
- tead3a (114859054): transcriptional enhancer factor TEF-5 isoform X1 [K09448]
- rassf4a (114841769): Ras association domain-containing protein 2/4 [K09851]
- rassf2b (114862658): Ras association domain-containing protein 2/4 [K09851]
- tp63 (114852964): tumor protein 63 isoform X5 [K10149]
- 114844622: LOW QUALITY PROTEIN: discs large homolog 1-like protein [K12076]
- 114854238: disks large homolog 1-like isoform X1 [K12076]
- scrib (114854312): protein scribble [K16175]
- 114843117: 14-3-3 protein zeta-like [K16197]
- 114848458: 14-3-3 protein zeta-like [K16197]
- ywhaba (114855482): 14-3-3 protein beta/alpha-A [K16197]
- 114858784: 14-3-3 protein beta/alpha-1 [K16197]
- ywhaz (114865628): 14-3-3 protein zeta/delta [K16197]
- fat4 (114864202): protocadherin Fat 4 [K16669]
- 114868072: protocadherin Fat 4 [K16669]
- lix1l (114865356): LIX1-like protein [K16673]
- fjx1 (114857864): four-jointed box protein 1 [K16674]
- zdhhc18a (114842497): palmitoyltransferase ZDHHC18a isoform X1 [K16675; EC 2.3.1.225]
- 114848042: palmitoyltransferase ZDHHC14-like isoform X1 [K16675; EC 2.3.1.225]
- 114849990: palmitoyltransferase ZDHHC14-like isoform X3 [K16675; EC 2.3.1.225]
- 114865647: palmitoyltransferase ZDHHC18-B-like [K16675; EC 2.3.1.225]
- lpp (114853385): lipoma-prefererred partner [K16676]
- limd1b (114865896): lipoma-prefererred partner [K16676]
- limd1a (114842477): Wilms tumor protein 1-interacting protein [K16682]
- wtip (114852281): Wilms tumor protein 1-interacting protein homolog [K16682]
- ajuba (114867534): LIM domain-containing protein ajuba isoform X2 [K16682]
- nf2a (114861419): NF2, moesin-ezrin-radixin like (MERLIN) tumor suppressor a isoform X1 [K16684]
- nf2b (114869808): NF2, moesin-ezrin-radixin like (MERLIN) tumor suppressor b isoform X1 [K16684]
- wwc1 (114869442): protein KIBRA [K16685]
- sav1 (114848670): scaffold protein salvador [K16686]
- yap1 (114868601): transcriptional coactivator YAP1 [K16687]
- 114869565: transcriptional coactivator YAP1 [K16687]
- 114845676: discs large protein 5 [K24050]
- dlg5a (114870626): discs large protein 5 [K24050]

Name of this pathway: Hippo signaling pathway - fly - Betta splendens (Siamese fighting fish)
KEGG pathway bspl04391
Class: Environmental Information Processing > Signal transduction
